A KEGG organism pathway
Organism: Agarivorans sp. OAG1 (Prokaryotes > Bacteria > other Gammaproteobacteria > Agarivorans)
Derived from the reference map by orthology, which does not show that the pathway is active here.

Reaction sequence 1
(1) L-Glutamate => L-Glutamyl-tRNA(Glu). tRNA(Glu) + L-Glutamate + ATP <=> L-Glutamyl-tRNA(Glu) + Diphosphate + AMP (R05578, EC 6.1.1.17). Catalysed by glutamyl-tRNA synthetase: gltX (OAG1_29410).
(2) L-Glutamyl-tRNA(Glu) => (S)-4-Amino-5-oxopentanoate. L-Glutamyl-tRNA(Glu) + NADPH + H+ <=> (S)-4-Amino-5-oxopentanoate + tRNA(Glu) + NADP+ (R04109, EC 1.2.1.70). Catalysed by glutamyl-tRNA reductase: hemA (OAG1_13890).
(3) (S)-4-Amino-5-oxopentanoate => 5-Aminolevulinate. 5-Aminolevulinate <=> (S)-4-Amino-5-oxopentanoate (R02272, EC 5.4.3.8). Catalysed by glutamate-1-semialdehyde 2,1-aminomutase: hemL (OAG1_06310).
(4) 5-Aminolevulinate => Porphobilinogen. 2 5-Aminolevulinate <=> Porphobilinogen + 2 H2O (R00036, EC 4.2.1.24). Catalysed by porphobilinogen synthase: hemB (OAG1_40300).
(5) Porphobilinogen => Hydroxymethylbilane. 4 Porphobilinogen + H2O <=> Hydroxymethylbilane + 4 Ammonia (R00084, EC 2.5.1.61). Catalysed by hydroxymethylbilane synthase: hemC (OAG1_40120).
(6) Hydroxymethylbilane => Uroporphyrinogen III. Hydroxymethylbilane <=> Uroporphyrinogen III + H2O (R03165, EC 4.2.1.75). Catalysed by uroporphyrinogen-III synthase: hemD (OAG1_40130).
(7) Uroporphyrinogen III => Coproporphyrinogen III. Uroporphyrinogen III <=> Coproporphyrinogen III + 4 CO2 (R03197, EC 4.1.1.37). Catalysed by uroporphyrinogen decarboxylase: hemE (OAG1_04190).
(8) Coproporphyrinogen III => Protoporphyrinogen IX. Coproporphyrinogen III + Oxygen <=> Protoporphyrinogen IX + 2 CO2 + 2 H2O (R03220, EC 1.3.3.3). Catalysed by coproporphyrinogen III oxidase: hemF (OAG1_39850). Alternatively: Coproporphyrinogen III + 2 S-Adenosyl-L-methionine <=> Protoporphyrinogen IX + 2 CO2 + 2 L-Methionine + 2 5'-Deoxyadenosine (R06895, EC 1.3.98.3). Catalysed by oxygen-independent coproporphyrinogen III oxidase: hemN (OAG1_39900).
(9) Protoporphyrinogen IX => Protoporphyrin. Protoporphyrinogen IX + 3 Quinone <=> Protoporphyrin + 3 Hydroquinone (R09489, EC 1.3.5.3). Catalysed by menaquinone-dependent protoporphyrinogen oxidase: OAG1_00230.
(10) Protoporphyrin => Heme. Protoporphyrin + Fe2+ <=> Heme + 2 H+ (R00310, EC 4.98.1.1). Catalysed by protoporphyrin/coproporphyrin ferrochelatase: hemH (OAG1_23180).

Reaction sequence 2
(1) Cob(II)yrinate a,c diamide => Adenosyl cobyrinate a,c diamide. 2 ATP + 2 Cob(II)yrinate a,c diamide + [Reduced NADPH---hemoprotein reductase] <=> 2 Triphosphate + 2 Adenosyl cobyrinate a,c diamide + [Oxidized NADPH---hemoprotein reductase] (R12184, EC 2.5.1.17). Catalysed by cob(I)alamin adenosyltransferase: OAG1_19830.
(2) Adenosyl cobyrinate a,c diamide => Adenosyl cobyrinate hexaamide. Adenosyl cobyrinate a,c diamide + 4 L-Glutamine + 4 ATP + 4 H2O <=> Adenosyl cobyrinate hexaamide + 4 L-Glutamate + 4 Orthophosphate + 4 ADP (R05225, EC 6.3.5.10). Catalysed by adenosylcobyric acid synthase: cobQ (OAG1_22510).
(3) Adenosyl cobyrinate hexaamide => Adenosyl cobinamide. ATP + Adenosyl cobyrinate hexaamide + (R)-1-Aminopropan-2-ol <=> ADP + Orthophosphate + Adenosyl cobinamide (R07302, EC 6.3.1.10). Catalysed by adenosylcobinamide-phosphate synthase: cobD (OAG1_06400).
(4) Adenosyl cobinamide => Adenosyl cobinamide phosphate. Adenosyl cobinamide + ATP <=> Adenosyl cobinamide phosphate + ADP (R05221, EC 2.7.1.156). Catalysed by adenosylcobinamide kinase / adenosylcobinamide-phosphate guanylyltransferase: cobU (OAG1_30210). Alternatively: Adenosyl cobinamide + GTP <=> Adenosyl cobinamide phosphate + GDP (R06558, EC 2.7.1.156). Catalysed by adenosylcobinamide kinase / adenosylcobinamide-phosphate guanylyltransferase: cobU.
  Alternative to steps 3-4: Adenosyl cobyrinate hexaamide => Adenosyl cobinamide phosphate. Adenosyl cobyrinate hexaamide + D-1-Aminopropan-2-ol O-phosphate + ATP <=> Adenosyl cobinamide phosphate + ADP + Orthophosphate (R06529, EC 6.3.1.10). Catalysed by adenosylcobinamide-phosphate synthase: cobD.
(5) Adenosyl cobinamide phosphate => Adenosine-GDP-cobinamide. Adenosyl cobinamide phosphate + GTP <=> Adenosine-GDP-cobinamide + Diphosphate (R05222, EC 2.7.7.62). Catalysed by adenosylcobinamide kinase / adenosylcobinamide-phosphate guanylyltransferase: cobU.
(6) New starting compound: Dimethylbenzimidazole => N1-(5-Phospho-alpha-D-ribosyl)-5,6-dimethylbenzimidazole. Nicotinate D-ribonucleotide + Dimethylbenzimidazole <=> Nicotinate + N1-(5-Phospho-alpha-D-ribosyl)-5,6-dimethylbenzimidazole + H+ (R04148, EC 2.4.2.21). Catalysed by nicotinate-nucleotide--dimethylbenzimidazole phosphoribosyltransferase: cobT (OAG1_28870).
(7) N1-(5-Phospho-alpha-D-ribosyl)-5,6-dimethylbenzimidazole => alpha-Ribazole. N1-(5-Phospho-alpha-D-ribosyl)-5,6-dimethylbenzimidazole + H2O <=> alpha-Ribazole + Orthophosphate (R04594, EC 3.1.3.73). Catalysed by alpha-ribazole phosphatase: gpmB (OAG1_28850).
(8) Adenosine-GDP-cobinamide + alpha-Ribazole => Cobamide coenzyme. Cobamide coenzyme + GMP <=> Adenosine-GDP-cobinamide + alpha-Ribazole (R05223, EC 2.7.8.26). Catalysed by adenosylcobinamide-GDP ribazoletransferase: cobS (OAG1_28860).

Reaction sequence 3
(1) L-Glutamyl-tRNA(Glu) => (S)-4-Amino-5-oxopentanoate. Reaction R04109 (hemA), as in step 2 of reaction sequence 1.
(2) (S)-4-Amino-5-oxopentanoate => 5-Aminolevulinate. Reaction R02272 (hemL), as in step 3 of reaction sequence 1.
(3) 5-Aminolevulinate => Porphobilinogen. Reaction R00036 (hemB), as in step 4 of reaction sequence 1.
(4) Porphobilinogen => Hydroxymethylbilane. Reaction R00084 (hemC), as in step 5 of reaction sequence 1.
(5) Hydroxymethylbilane => Uroporphyrinogen III. Reaction R03165 (hemD), as in step 6 of reaction sequence 1.
(6) Uroporphyrinogen III => Precorrin 2. 2 S-Adenosyl-L-methionine + Uroporphyrinogen III <=> 2 S-Adenosyl-L-homocysteine + Precorrin 2 (R03194, EC 2.1.1.107). Catalysed by uroporphyrin-III C-methyltransferase / precorrin-2 dehydrogenase / sirohydrochlorin ferrochelatase: OAG1_37150; uroporphyrin-III C-methyltransferase: cobA (OAG1_01070); uroporphyrin-III C-methyltransferase: OAG1_40140.
(7) Precorrin 2 => Sirohydrochlorin. Precorrin 2 + NAD+ <=> Sirohydrochlorin + NADH + H+ (R03947, EC 1.3.1.76). Catalysed by uroporphyrin-III C-methyltransferase / precorrin-2 dehydrogenase / sirohydrochlorin ferrochelatase: OAG1_37150.
(8) Sirohydrochlorin => Siroheme. Siroheme + 2 H+ <=> Fe2+ + Sirohydrochlorin (R02864, EC 4.99.1.4). Catalysed by uroporphyrin-III C-methyltransferase / precorrin-2 dehydrogenase / sirohydrochlorin ferrochelatase: OAG1_37150.

Further reactions
  Sirohydrochlorin => Cobalt-sirohydrochlorin. Sirohydrochlorin + Cobalt ion <=> Cobalt-sirohydrochlorin + 2 H+ (R05807, EC 4.99.1.3). Catalysed by sirohydrochlorin cobalto/nickelchelatase: OAG1_04300.
  Coproporphyrin III => Fe-coproporphyrin III. Fe-coproporphyrin III + 2 H+ <=> Coproporphyrin III + Fe2+ (R11329, EC 4.99.1.9). Catalysed by protoporphyrin/coproporphyrin ferrochelatase: hemH.
  Sirohydrochlorin => Nickel-sirohydrochlorin. Sirohydrochlorin + Nickel(2+) <=> Nickel-sirohydrochlorin + 2 H+ (R11626, EC 4.99.1.11). Catalysed by sirohydrochlorin cobalto/nickelchelatase: OAG1_04300.
  Cob(I)yrinate a,c diamide => Adenosyl cobyrinate a,c diamide. Cob(I)yrinate a,c diamide + ATP <=> Adenosyl cobyrinate a,c diamide + Triphosphate (R05220, EC 2.5.1.17). Catalysed by cob(I)alamin adenosyltransferase: OAG1_19830.
  Uroporphyrinogen I => Coproporphyrinogen I. Uroporphyrinogen I <=> Coproporphyrinogen I + 4 CO2 (R04972, EC 4.1.1.37). Catalysed by uroporphyrinogen decarboxylase: hemE.
  Fe2+ => Fe3+. Oxygen + 4 Fe2+ + 4 H+ <=> 4 Fe3+ + 2 H2O (R00078, EC 1.16.3.1). Catalysed by bacterioferritin: brf2 (OAG1_10340), brf1 (OAG1_10350).
  Heme => Heme O. Heme + H2O + trans,trans-Farnesyl diphosphate <=> Heme O + Diphosphate (R07411, EC 2.5.1.141). Catalysed by heme o synthase: cyoE (OAG1_03540).
  Heme O => Heme A. Heme O + H2O + 2 Acceptor <=> Heme A + 2 Reduced acceptor (R07412, EC 1.17.99.9). Catalysed by heme a synthase: ctaA (OAG1_03530).
  Heme => Biliverdin-IX-delta + Fe2+. Heme + 3 Reduced acceptor + 3 Oxygen <=> Biliverdin-IX-delta + CO + Fe2+ + 3 Acceptor + 3 H2O (R11816, EC 1.14.99.58). Catalysed by heme oxygenase (biliverdin-IX-beta and delta-forming): hutZ (OAG1_09960).
  Heme => Biliverdin-IX-beta + Fe2+. Heme + 3 Reduced acceptor + 3 Oxygen <=> Biliverdin-IX-beta + CO + Fe2+ + 3 Acceptor + 3 H2O (R11817, EC 1.14.99.58). Catalysed by heme oxygenase (biliverdin-IX-beta and delta-forming): hutZ.
  Cob(I)alamin => Cobamide coenzyme. ATP + Cob(I)alamin <=> Triphosphate + Cobamide coenzyme (R01492, EC 2.5.1.17). Catalysed by cob(I)alamin adenosyltransferase: OAG1_19830.
  Cobinamide => Adenosyl cobinamide. ATP + Cobinamide <=> Triphosphate + Adenosyl cobinamide (R07268, EC 2.5.1.17). Catalysed by cob(I)alamin adenosyltransferase: OAG1_19830.

The pathway described above: Porphyrin metabolism - Agarivorans sp. OAG1
KEGG pathway agar00860
Class: Metabolism > Metabolism of cofactors and vitamins

Modules complete in this genome
  Heme biosynthesis, plants and bacteria, glutamate => heme (M00121)
  Cobalamin biosynthesis, cobyrinate a,c-diamide => cobalamin (M00122)
  Siroheme biosynthesis, glutamyl-tRNA => siroheme (M00846)
